Mureine biosynthesis in Niabella soli DSM 19437

Genome GCF_000243115.2 (Bacteroidota); 11 of 11 orthologous groups present.

- MurA, UDP-N-acetylglucosamine enolpyruvyl transferase (COG0766; EC 2.5.1.7): NIASO_RS12330 (WP_008586249.1, 436 aa)
  phosphoenolpyruvate + UDP-N-acetyl-alpha-D-glucosamine = UDP-N-acetyl-3-O-(1-carboxyvinyl)-alpha-D-glucosamine + phosphate
- MurB, UDP-N-acetylmuramate dehydrogenase (COG0812; 1.3.1.98): NIASO_RS19000 (WP_008582588.1, 338 aa)
  UDP-N-acetyl-alpha-D-muramate + NADP(+) = UDP-N-acetyl-3-O-(1-carboxyvinyl)-alpha-D-glucosamine + NADPH + H(+)
- MurC, UDP-N-acetylmuramate-alanine ligase (COG0773; EC 6.3.2.8): NIASO_RS11225 (WP_008585875.1, 459 aa), NIASO_RS18180 (WP_008588415.1, 467 aa)
  UDP-N-acetyl-alpha-D-muramate + L-alanine + ATP = UDP-N-acetyl-alpha-D-muramoyl-L-alanine + ADP + phosphate + H(+)
- MurD, UDP-N-acetylmuramoylalanine-D-glutamate ligase (COG0771; EC 6.3.2.9): NIASO_RS18165 (WP_008588410.1, 445 aa)
  UDP-N-acetyl-alpha-D-muramoyl-L-alanine + D-glutamate + ATP = UDP-N-acetyl-alpha-D-muramoyl-L-alanyl-D-glutamate + ADP + phosphate + H(+)
- MurE, UDP-N-acetylmuramyl tripeptide synthase (COG0769; EC 6.3.2.13): NIASO_RS18155 (WP_008588406.1, 486 aa)
  UDP-N-acetyl-alpha-D-muramoyl-L-alanyl-D-glutamate + meso-2,6-diaminopimelate + ATP = UDP-N-acetyl-alpha-D-muramoyl-L-alanyl-gamma-D-glutamyl-meso-2,6-diaminopimelate + ADP + phosphate + H(+)
- MurF, UDP-N-acetylmuramyl pentapeptide synthase (COG0770; EC 6.3.2.10): NIASO_RS11045 (WP_025298886.1, 429 aa), NIASO_RS15515 (WP_025299046.1, 825 aa)
  UDP-N-acetyl-alpha-D-muramoyl-L-alanyl-gamma-D-glutamyl-L-lysine + D-alanyl-D-alanine + ATP = UDP-N-acetyl-alpha-D-muramoyl-L-alanyl-gamma-D-glutamyl-L-lysyl-D-alanyl-D-alanine + ADP + phosphate + H(+)
- Rfe, UDP-N-acetylmuramyl pentapeptide phosphotransferase/UDP-N-acetylglucosamine-1-phosphate transferase (COG0472; EC 2.7.8.13): NIASO_RS16395 (WP_008587725.1, 385 aa), NIASO_RS18160 (WP_008588408.1, 425 aa)
  UDP-N-acetyl-alpha-D-muramoyl-L-alanyl-gamma-D-glutamyl-L-lysyl-D-alanyl-D-alanine + di-trans,octa-cis-undecaprenyl phosphate = Mur2Ac(oyl-L-Ala-gamma-D-Glu-L-Lys-D-Ala-D-Ala)-di-trans,octa-cis-undecaprenyl diphosphate + UMP
- MurG, UDP-N-acetylglucosamine:LPS N-acetylglucosamine transferase (COG0707; EC 2.4.1.227): NIASO_RS15850 (WP_008587512.1, 366 aa), NIASO_RS18175 (WP_008588413.1, 358 aa)
  Mur2Ac(oyl-L-Ala-gamma-D-Glu-L-Lys-D-Ala-D-Ala)-di-trans,octa-cis-undecaprenyl diphosphate + UDP-N-acetyl-alpha-D-glucosamine = beta-D-GlcNAc-(1->4)-Mur2Ac(oyl-L-Ala-gamma-D-Glu-L-Lys-D-Ala-D-Ala)-di-trans,octa-cis-undecaprenyl diphosphate + UDP + H(+)
- MurI, Glutamate racemase (COG0796; EC 5.1.1.3): NIASO_RS12325 (WP_008586247.1, 282 aa)
  L-glutamate = D-glutamate
- DdlA, D-alanine-D-alanine ligase (COG1181; EC 6.3.2.4): NIASO_RS08010 (WP_008584540.1, 330 aa)
  2 D-alanine + ATP = D-alanyl-D-alanine + ADP + phosphate + H(+)
- Alr, Alanine racemase (COG0787; EC 5.1.1.1): NIASO_RS15515 (WP_025299046.1, 825 aa)
  L-alanine = D-alanine
